Aromatic amino acid biosynthesis in Pollutimonas thiosulfatoxidans YE3

Genome GCF_004022565.1 (Betaproteobacteria); 17 of 23 orthologous groups present.

- AroG1, 3-deoxy-D-arabino-heptulosonate 7-phosphate (DAHP) synthase (COG0722; EC 2.5.1.54): CKA81_RS07470 (WP_128354742.1, 364 aa)
  D-erythrose 4-phosphate + phosphoenolpyruvate + H2O = 7-phospho-2-dehydro-3-deoxy-D-arabino-heptonate + phosphate
- AroB, 3-dehydroquinate synthetase (COG0337; EC 4.2.3.4): CKA81_RS14780 (WP_128355973.1, 362 aa)
  7-phospho-2-dehydro-3-deoxy-D-arabino-heptonate = 3-dehydroquinate + phosphate
- AroQ, 3-dehydroquinate dehydratase (COG0757; EC 4.2.1.10): CKA81_RS10885 (WP_128355291.1, 144 aa)
  3-dehydroquinate = 3-dehydroshikimate + H2O
- AroE, Shikimate 5-dehydrogenase (COG0169; EC 1.1.1.25): CKA81_RS10915 (WP_128355297.1, 284 aa)
  shikimate + NADP(+) = 3-dehydroshikimate + NADPH + H(+)
- AroK, Shikimate kinase (COG0703; EC 2.7.1.71): CKA81_RS01055 (WP_128356434.1, 296 aa), CKA81_RS14775 (WP_228255858.1, 165 aa)
  shikimate + ATP = 3-phosphoshikimate + ADP + H(+)
- AroA, 5-enolpyruvylshikimate-3-phosphate synthase (COG0128; EC 2.5.1.19): CKA81_RS07215 (WP_128354699.1, 440 aa)
  3-phosphoshikimate + phosphoenolpyruvate = 5-O-(1-carboxyvinyl)-3-phosphoshikimate + phosphate
- AroC, Chorismate synthase (COG0082; EC 4.2.3.5): CKA81_RS05040 (WP_128354315.1, 358 aa)
  5-O-(1-carboxyvinyl)-3-phosphoshikimate = chorismate + phosphate
- PheA, Chorismate mutase (COG1605; EC 5.4.99.5): CKA81_RS07230 (WP_128354701.1, 361 aa)
  chorismate = prephenate
- PheA2, Prephenate dehydratase (COG0077; EC 4.2.1.51): CKA81_RS07230 (WP_128354701.1, 361 aa)
  prephenate + H(+) = 3-phenylpyruvate + CO2 + H2O
- TyrA, Prephenate dehydrogenase (COG0287; EC 1.3.1.12): CKA81_RS07220 (WP_128354700.1, 302 aa)
  prephenate + NAD(+) = 3-(4-hydroxyphenyl)pyruvate + CO2 + NADH
- TrpE, Anthranilate/para-aminobenzoate synthases component I (COG0147): CKA81_RS12190 (WP_128355501.1, 506 aa)
- PabA, Anthranilate/para-aminobenzoate synthase component II (glutamine amidotransferase) (COG0512): CKA81_RS12195 (WP_128355502.1, 188 aa)
- TrpD, Anthranilate phosphoribosyltransferase glycosyltransferase domain (COG0547; EC 2.4.2.18): CKA81_RS12200 (WP_128355503.1, 343 aa)
  N-(5-phospho-beta-D-ribosyl)anthranilate + diphosphate = 5-phospho-alpha-D-ribose 1-diphosphate + anthranilate
- TrpF, Phosphoribosylanthranilate isomerase (COG0135; EC 5.3.1.24): CKA81_RS05090 (WP_128354325.1, 217 aa)
  N-(5-phospho-beta-D-ribosyl)anthranilate = 1-(2-carboxyphenylamino)-1-deoxy-D-ribulose 5-phosphate
- TrpC, Indole-3-glycerol phosphate synthase (COG0134; EC 4.1.1.48): CKA81_RS12205 (WP_128355504.1, 264 aa)
  1-(2-carboxyphenylamino)-1-deoxy-D-ribulose 5-phosphate + H(+) = (1S,2R)-1-C-(indol-3-yl)glycerol 3-phosphate + CO2 + H2O
- TrpA, Tryptophan synthase alpha chain (COG0159; EC 4.2.1.20): CKA81_RS02275 (WP_128353850.1, 281 aa)
  (1S,2R)-1-C-(indol-3-yl)glycerol 3-phosphate + L-serine = D-glyceraldehyde 3-phosphate + L-tryptophan + H2O
- TrpB, Tryptophan synthase beta chain (COG0133; EC 4.2.1.20): CKA81_RS02270 (WP_128353849.1, 399 aa)
  (1S,2R)-1-C-(indol-3-yl)glycerol 3-phosphate + L-serine = D-glyceraldehyde 3-phosphate + L-tryptophan + H2O
Not found in this genome: AroGA (COG2876), AroG2 (COG3200), AroD (COG0710), AroK2 (COG1685), AroH (COG4401), TrpB2 (COG1350)
